Organism: Streptomyces chattanoogensis. Proteins placed by automatic annotation (unreviewed entries).

Sub-pathway: 1-deoxy-D-xylulose 5-phosphate from D-glyceraldehyde 3-phosphate and pyruvate
Step 1 of 1: 1-deoxy-D-xylulose-5-phosphate synthase (EC 2.2.1.7). Genes: dxs (ADL29_26465, A0A0N0GXL5), dxs (ADL29_13815, A0A0N0XWS4)
  D-glyceraldehyde 3-phosphate + pyruvate + H(+) = 1-deoxy-D-xylulose 5-phosphate + CO2 [RHEA:12605]

Pathway: 1-deoxy-D-xylulose 5-phosphate biosynthesis (metabolic intermediate biosynthesis) in Streptomyces chattanoogensis.
